L-valine biosynthesis in Acinetobacter puyangensis

Class: Amino-acid biosynthesis. Proteins placed by automatic annotation (unreviewed entries).

Sub-pathway: L-valine from pyruvate
Step 1 of 4: acetolactate synthase (EC 2.2.1.6). Genes: SAMN05421731_101520 (A0A240E3Y4), SAMN05421731_101521 (A0A240E5J1)
  2 pyruvate + H(+) = (2S)-2-acetolactate + CO2 [RHEA:25249]
Step 2 of 4: ketol-acid reductoisomerase (NADP(+)) (EC 1.1.1.86); ketol-acid reductoisomerase [NAD(P)(+)] (EC 1.1.1.383). Genes: ilvC (SAMN05421731_101522, A0A240E6I2)
  (2R)-2,3-dihydroxy-3-methylbutanoate + NADP(+) = (2S)-2-acetolactate + NADPH + H(+) [RHEA:22068]
  (2R,3R)-2,3-dihydroxy-3-methylpentanoate + NADP(+) = (S)-2-ethyl-2-hydroxy-3-oxobutanoate + NADPH + H(+) [RHEA:13493]
Step 3 of 4: dihydroxy-acid dehydratase (EC 4.2.1.9). Genes: ilvD (SAMN05421731_11916, A0A240EDK1)
  (2R)-2,3-dihydroxy-3-methylbutanoate = 3-methyl-2-oxobutanoate + H2O [RHEA:24809]
  (2R,3R)-2,3-dihydroxy-3-methylpentanoate = (S)-3-methyl-2-oxopentanoate + H2O [RHEA:27694]
Step 4 of 4: branched-chain-amino-acid transaminase (EC 2.6.1.42). Genes: ilvE (SAMN05421731_101321, A0A240E5X8)
  L-leucine + 2-oxoglutarate = 4-methyl-2-oxopentanoate + L-glutamate [RHEA:18321]
  L-isoleucine + 2-oxoglutarate = (S)-3-methyl-2-oxopentanoate + L-glutamate [RHEA:24801]
  L-valine + 2-oxoglutarate = 3-methyl-2-oxobutanoate + L-glutamate [RHEA:24813]
